Urea cycle in Thermoactinomyces daqus

Class: Nitrogen metabolism. Proteins placed by automatic annotation (unreviewed entries).

Sub-pathway: L-ornithine and urea from L-arginine
Step 1 of 1: arginase (EC 3.5.3.1). Genes: rocF (H1164_14685, A0A7W1XCP5)
  L-arginine + H2O = urea + L-ornithine [RHEA:20569]
